Path2Models BMID000000140317: Fatty acid degradation
Organism: Equus caballus
36 reactions and 41 genes.
The model assigns no subsystems; reactions are grouped by the KEGG pathway of their KEGG reaction, so a group may be only a fragment of its pathway. Arrows are two-way because the pipeline did not curate directions.

1. myristoyl-CoA:acetylCoA C-myristoyltransferase, EC 2.3.1.155, 2.3.1.16, 2.3.1.9
   CoA + 3-oxopalmitoyl-CoA(4-) <-> acetyl-CoA(4-) + myristoyl-CoA(4-)  (intracellular)
   Genes: ACAA2 or HADHB or ACAA1

2. Lauroyl-CoA:acetyl-CoA C-acyltransferase, EC 2.3.1.155, 2.3.1.16, 2.3.1.9
   CoA + 3-oxotetradecanoyl-CoA <-> acetyl-CoA(4-) + lauroyl-CoA(4-)  (intracellular)
   Genes: ACAA2 or HADHB or ACAA1

3. Decanoyl-CoA:acetyl-CoA C-acyltransferase, EC 2.3.1.155, 2.3.1.16, 2.3.1.9
   CoA + 3-oxolauroyl-CoA <-> acetyl-CoA(4-) + decanoyl-CoA  (intracellular)
   Genes: ACAA2 or HADHB or ACAA1

4. Octanoyl-CoA:acetyl-CoA C-acyltransferase, EC 2.3.1.155, 2.3.1.16, 2.3.1.9
   CoA + 3-oxodecanoyl-CoA <-> acetyl-CoA(4-) + octanoyl-CoA(4-)  (intracellular)
   Genes: ACAA2 or HADHB or ACAA1

5. Hexanoyl-CoA:acetyl-CoA C-acyltransferase, EC 2.3.1.155, 2.3.1.16, 2.3.1.9
   CoA + 3-oxooctanoyl-CoA <-> acetyl-CoA(4-) + hexanoyl-CoA  (intracellular)
   Genes: ACAA2 or HADHB or ACAA1

6. butanoyl-CoA:acetyl-CoA C-butanoyltransferase, EC 2.3.1.155, 2.3.1.16, 2.3.1.9
   CoA + 3-oxohexanoyl-CoA <-> acetyl-CoA(4-) + butanoyl-CoA  (intracellular)
   Genes: ACAA2 or HADHB or ACAT2 or ACAT1 or ACAA1

7. Acetyl-CoA:acetyl-CoA C-acetyltransferase, EC 2.3.1.16, 2.3.1.9
   CoA + acetoacetyl-CoA(4-) <-> 2 acetyl-CoA(4-)  (intracellular)
   Genes: ACAT2 or ACAT1

8. Butanoyl-CoA:oxygen 2-oxidoreductase, EC 1.3.3.6, 1.3.8.1, 1.3.8.7, 1.3.99.-, 1.3.99.2, 1.3.99.3
   H(+) + crotonoyl-CoA(4-) + FADH2 <-> H(+) + butanoyl-CoA + FAD  (intracellular)
   Genes: ACADSB or ACADS or ACADM or ACOX1 or ACOX3

9. Hexanoyl-CoA:(acceptor) 2,3-oxidoreductase, EC 1.3.3.6, 1.3.8.1, 1.3.8.7, 1.3.8.8, 1.3.99.-, 1.3.99.13, 1.3.99.2, 1.3.99.3
   H(+) + FADH2 + trans-hex-2-enoyl-CoA <-> H(+) + hexanoyl-CoA + FAD  (intracellular)
   Genes: ACADSB or ACADS or ACADM or ACADL or ACOX1 or ACOX3 or MECR

10. Octanoyl-CoA:oxygen 2-oxidoreductase, EC 1.3.3.6, 1.3.8.7, 1.3.8.8, 1.3.99.-, 1.3.99.13, 1.3.99.3
   H(+) + octanoyl-CoA(4-) + FAD <-> H(+) + FADH2 + trans-oct-2-enoyl-CoA  (intracellular)
   Genes: ACADM or ACADL or ACOX1 or ACOX3 or MECR

11. (S)-Hydroxyoctanoyl-CoA hydro-lyase, EC 4.2.1.17, 4.2.1.74
   H2O + trans-oct-2-enoyl-CoA <-> (S)-3-hydroxyoctanoyl-CoA  (intracellular)
   Genes: ECHS1 or HADHA or EHHADH

12. (S)-hydroxyoctanoyl-CoA:NAD+ oxidoreductase, EC 1.1.1.211, 1.1.1.35
   H(+) + NADH(2-) + 3-oxooctanoyl-CoA <-> (S)-3-hydroxyoctanoyl-CoA + NAD(+)  (intracellular)
   Genes: HADHA or HADH or EHHADH

13. (S)-3-Hydroxyhexadecanoyl-CoA:NAD+ oxidoreductase, EC 1.1.1.211, 1.1.1.35
   H(+) + NADH(2-) + 3-oxopalmitoyl-CoA(4-) <-> NAD(+) + (S)-3-hydroxypalmitoyl-CoA  (intracellular)
   Genes: HADHA or EHHADH or HADH

14. (S)-3-Hydroxyhexadecanoyl-CoA hydro-lyase, EC 4.2.1.17, 4.2.1.74
   H2O + (E)-hexadec-2-enoyl-CoA <-> (S)-3-hydroxypalmitoyl-CoA  (intracellular)
   Genes: ECHS1 or HADHA or EHHADH

15. (S)-3-Hydroxytetradecanoyl-CoA:NAD+ oxidoreductase, EC 1.1.1.211, 1.1.1.35
   H(+) + NADH(2-) + 3-oxotetradecanoyl-CoA <-> (S)-3-hydroxytetradecanoyl-CoA + NAD(+)  (intracellular)
   Genes: HADHA or EHHADH or HADH

16. (S)-3-Hydroxytetradecanoyl-CoA hydro-lyase, EC 4.2.1.17, 4.2.1.74
   H2O + trans-tetradec-2-enoyl-CoA <-> (S)-3-hydroxytetradecanoyl-CoA  (intracellular)
   Genes: ECHS1 or HADHA or EHHADH

17. (S)-3-hydroxydodecanoyl-CoA:NAD+ oxidoreductase, EC 1.1.1.211, 1.1.1.35
   H(+) + NADH(2-) + 3-oxolauroyl-CoA <-> (S)-3-hydroxylauroyl-CoA + NAD(+)  (intracellular)
   Genes: HADHA or EHHADH or HADH

18. (S)-3-Hydroxydodecanoyl-CoA hydro-lyase, EC 4.2.1.17, 4.2.1.74
   H2O + trans-dodec-2-enoyl-CoA(4-) <-> (S)-3-hydroxylauroyl-CoA  (intracellular)
   Genes: ECHS1 or HADHA or EHHADH

19. (S)-hydroxydecanoyl-CoA:NAD+ oxidoreductase, EC 1.1.1.211, 1.1.1.35
   H(+) + NADH(2-) + 3-oxodecanoyl-CoA <-> (S)-3-hydroxydecanoyl-CoA + NAD(+)  (intracellular)
   Genes: HADHA or HADH or EHHADH

20. (S)-Hydroxydecanoyl-CoA hydro-lyase, EC 4.2.1.17, 4.2.1.74
   H2O + trans-dec-2-enoyl-CoA <-> (S)-3-hydroxydecanoyl-CoA  (intracellular)
   Genes: ECHS1 or HADHA or EHHADH

21. (S)-hydroxyhexanoyl-CoA:NAD+ oxidoreductase, EC 1.1.1.211, 1.1.1.35
   H(+) + NADH(2-) + 3-oxohexanoyl-CoA <-> (S)-3-hydroxyhexanoyl-CoA + NAD(+)  (intracellular)
   Genes: HADHA or HADH or EHHADH

22. (S)-Hydroxyhexanoyl-CoA hydro-lyase, EC 4.2.1.-, 4.2.1.17, 4.2.1.74
   H2O + trans-hex-2-enoyl-CoA <-> (S)-3-hydroxyhexanoyl-CoA  (intracellular)
   Genes: ECHS1 or HADHA or EHHADH

23. (S)-3-Hydroxybutanoyl-CoA:NAD+ oxidoreductase, EC 1.1.1.157, 1.1.1.211, 1.1.1.35
   H(+) + NADH(2-) + acetoacetyl-CoA(4-) <-> (S)-3-hydroxybutanoyl-CoA(4-) + NAD(+)  (intracellular)
   Genes: EHHADH or HADH

24. (S)-3-Hydroxybutanoyl-CoA hydro-lyase, EC 4.2.1.-, 4.2.1.116, 4.2.1.17, 4.2.1.55
   H2O + crotonoyl-CoA(4-) <-> (S)-3-hydroxybutanoyl-CoA(4-)  (intracellular)
   Genes: ECHS1 or EHHADH or HADHA

25. primary_alcohol:NAD+ oxidoreductase, EC 1.1.1.1, 1.1.1.71
   H(+) + NADH(2-) + aldehyde <-> NAD(+) + a primary alcohol  (intracellular)
   Genes: ADH1S or ADH1E

26. Aldehyde:NAD+ oxidoreductase, EC 1.2.1.3, 1.2.1.5
   H2O + aldehyde + NAD(+) <-> 2 H(+) + NADH(2-) + fatty acid anion  (intracellular)
   Genes: ALDH1B1 or ALDH2 or ALDH9A1 or ALDH7A1 or ALDH3A2

27. Fatty acid,reduced rubredoxin:oxygen oxidoreductase (omega-hydroxylating), EC 1.14.15.3
   H2O + an oxidized rubredoxin + omega-hydroxy fatty acid <-> dioxygen + a reduced rubredoxin + fatty acid anion  (intracellular)
   Genes: LOC100064020

28. Fatty acid,reduced-flavoprotein:oxygen oxidoreductase (omega-hydroxylating), EC 1.14.15.3
   H2O + an oxidized flavoprotein + omega-hydroxy fatty acid <-> a reduced flavoprotein + dioxygen + fatty acid anion  (intracellular)
   Genes: LOC100064020

29. Decanoyl-CoA:(acceptor) 2,3-oxidoreductase, EC 1.3.3.6, 1.3.8.7, 1.3.8.8, 1.3.99.-, 1.3.99.13, 1.3.99.3
   H(+) + FADH2 + trans-dec-2-enoyl-CoA <-> H(+) + decanoyl-CoA + FAD  (intracellular)
   Genes: ACADM or ACADL or ACOX1 or ACOX3 or MECR

30. Lauroyl-CoA:(acceptor) 2,3-oxidoreductase, EC 1.3.3.6, 1.3.8.7, 1.3.8.8, 1.3.99.-, 1.3.99.13, 1.3.99.3
   H(+) + lauroyl-CoA(4-) + FAD <-> H(+) + FADH2 + trans-dodec-2-enoyl-CoA(4-)  (intracellular)
   Genes: ACADM or ACADL or ACOX1 or ACOX3 or MECR

31. Tetradecanoyl-CoA:(acceptor) 2,3-oxidoreductase, EC 1.3.3.6, 1.3.8.7, 1.3.8.8, 1.3.8.9, 1.3.99.-, 1.3.99.13, 1.3.99.3
   H(+) + myristoyl-CoA(4-) + FAD <-> H(+) + FADH2 + trans-tetradec-2-enoyl-CoA  (intracellular)
   Genes: ACADM or ACADL or ACOX1 or ACOX3 or ACADVL or MECR

32. cis,cis-3,6-Dodecadienoyl-CoA delta3-cis-delta2-trans-isomerase, EC 5.3.3.8
   trans,cis-Lauro-2,6-dienoyl-CoA <-> cis,cis-3,6-Dodecadienoyl-CoA  (intracellular)
   Genes: ECI2 or EHHADH or ECI1

33. Glutaryl-CoA:(acceptor) 2,3-oxidoreductase (decarboxylating), EC 1.3.8.6, 1.3.99.7
   H(+) + CO(2) + crotonoyl-CoA(4-) + FADH2 <-> 2 H(+) + glutaryl-CoA(5-) + FAD  (intracellular)
   Genes: GCDH

34. Palmitoyl-CoA:oxygen 2-oxidoreductase, EC 1.3.3.6, 1.3.8.7, 1.3.8.8, 1.3.8.9, 1.3.99.-, 1.3.99.13, 1.3.99.3
   H(+) + palmitoyl-CoA + FAD <-> H(+) + FADH2 + (E)-hexadec-2-enoyl-CoA  (intracellular)
   Genes: ACADM or ACADL or ACOX1 or ACOX3 or ACADVL or MECR

35. Palmitate:CoA ligase (AMP-forming), EC 6.2.1.12, 6.2.1.3
   diphosphate(3-) + AMP + palmitoyl-CoA <-> palmitate + CoA + ATP  (intracellular)
   Genes: ACSBG1 or ACSL4 or ACSL3 or ACSL1 or ACSL5 or ACSL6 or ACSBG2 or PPT2 or PPT1

36. Palmitoyl-CoA:L-carnitine O-palmitoyltransferase, EC 2.3.1.21
   (R)-carnitine + palmitoyl-CoA <-> CoA + (S)-palmitoylcarnitine  (intracellular)
   Genes: CPT1A or CPT1B or CPT1C or CPT2